Organism: Olea europaea
Source: MapMan bin assignment (PLAZA 5.0)

Genes assigned to this bin (3):
- Oeu012061.1
- Oeu043097.1
- Oeu062344.1

MapMan bin: Cytoskeleton organisation > microtubular network > microtubule dynamics > cortical microtubule organisation > regulatory protein (IPGA)
Identifier: 20.1.5.4.3
Parent bin: Cytoskeleton organisation > microtubular network > microtubule dynamics > cortical microtubule organisation
